Auxin signalling

Organism: Arachis duranensis
Source: Plant Reactome R-ADU-5608118; GO: auxin-activated signaling pathway (GO:0009734)

Inferred computationally, by protein orthology, from the curated rice pathway; names of forms and residue numbers follow that pathway's proteins.

Parent pathway: Hormone signaling, transport, and metabolism; Regulation of seed size

Steps (the source gives no order; links and order are inferred where one step's product is used by another):

1. IAA/ABP1
Inputs: IAA + Aradu.BE884
Outputs: IAA/ABP1
Location: plasma membrane
Where:
  IAA = indole-3-acetic acid
  IAA/ABP1 = complex of Aradu.BE884, IAA
Leads to: step 2

2. IAA/ABP1/SKU5_CBP1
Inputs: IAA/ABP1 + SKU5_CBP1
Outputs: IAA/ABP1/SKU5_CBP1
Location: plasma membrane
Where:
  SKU5_CBP1 = any of Homologues of SKU5/CBP1 (LOC_Os10g36390), Homologues of SKU5/CBP1 (LOC_Os06g01490)
  Homologues of SKU5/CBP1 (LOC_Os10g36390) = any of Aradu.WM0X2, Aradu.LN5YX
  Homologues of SKU5/CBP1 (LOC_Os06g01490) = any of Aradu.5IY1Y, Aradu.EJ89F, Aradu.SK1HP
  IAA/ABP1/SKU5_CBP1 = complex of IAA/ABP1, SKU5_CBP1
Leads to: step 3

3. IAA/ABP release
Inputs: IAA/ABP1/SKU5_CBP1 [plasma membrane]
Outputs: IAA/ABP1 [cytosol]
Leads to: step 5

4. Clathrin-mediated endocytosis of PIN protein
Inputs: Homologues of PIN 1 (LOC_OS02G50960) [plasma membrane]
Outputs: Homologues of PIN 1 (LOC_OS02G50960) [endosome]
Where:
  Homologues of PIN 1 (LOC_OS02G50960) = any of Aradu.T1478, Aradu.51M0L, Aradu.296X5, Aradu.06HW9
Leads to: step 5

5. IAA efflux
Inputs: IAA/ABP1 [cytosol] + Homologues of PIN 1 (LOC_OS02G50960) [endosome]
Outputs: Aradu.BE884 [cytosol] + PIN/IAA [cytosol]
Where:
  PIN/IAA = complex of Homologues of PIN 1 (LOC_OS02G50960), IAA
Leads to: step 6

6. IAA efflux into nucleus
Inputs: PIN/IAA [cytosol]
Outputs: IAA [nucleoplasm]
Leads to: step 7

7. TIRI-IAA-AUX/IAA interaction (Auxin binds TIR1 and Aux/IAA)
Inputs: IAA + AUX/IAA protein + Homologues of TIR1
Outputs: TIR1-IAA-AUX/IAA complex
Location: nucleoplasm
Where:
  AUX/IAA protein = any of Homologues of IAA/AUX (LOC_Os06g22870), Aradu.5S87X, Homologues of OsIAA11, Homologues of OsIAA17 - Auxin-responsive Aux/IAA gene family member (LOC_OS05G14180), Homologues of OsIAA18 - Auxin-responsive Aux/IAA gene family member (LOC_OS05G44810), Homologues of OsIAA19 - Auxin-responsive Aux/IAA gene family member (LOC_OS05G48590), Homologues of OsIAA4 - Auxin-responsive Aux/IAA gene family member (LOC_OS01G18360)
  Homologues of IAA/AUX (LOC_Os06g22870) = any of Aradu.M76UB, Aradu.K1R5H, Aradu.A1WU6, Aradu.EFD8B
  Homologues of OsIAA11 = any of Aradu.PXH87, Aradu.RS206
  Homologues of OsIAA17 - Auxin-responsive Aux/IAA gene family member (LOC_OS05G14180) = any of Aradu.JLY8Q, Aradu.T65KX
  Homologues of OsIAA18 - Auxin-responsive Aux/IAA gene family member (LOC_OS05G44810) = any of Aradu.ANI3L, Aradu.9L9XR
  Homologues of OsIAA19 - Auxin-responsive Aux/IAA gene family member (LOC_OS05G48590) = any of Aradu.M76UB, Aradu.K1R5H, Aradu.A1WU6, Aradu.EFD8B
  Homologues of OsIAA4 - Auxin-responsive Aux/IAA gene family member (LOC_OS01G18360) = any of Aradu.2Q786, Aradu.IC95M, Aradu.P33NE, Aradu.1ST4W
  Homologues of TIR1 = any of Aradu.DYU2E, Aradu.N9F03, Aradu.P2KV0, Aradu.GS2C9
  TIR1-IAA-AUX/IAA complex = complex of AUX/IAA protein, Homologues of TIR1, IAA
Leads to: step 8

8. Ubiquitination and degradation of AUX/IAA
Inputs: TIR1-IAA-AUX/IAA complex
Location: nucleoplasm

9. ARF inactivation by AUX/IAA
Inputs: ARF + AUX/IAA protein
Outputs: AUX/IAA-ARF complex
Location: nucleoplasm
Where:
  ARF = any of Homologues of ARF (LOC_Os11g32110), Homologues of ARF (LOC_Os06g47150), Homologues of ARF (LOC_Os06g46410), Homologues of ARF (LOC_Os06g09660), Homologues of ARF15, Homologues of ARF12, Aradu.MF3XQ, Homologues of auxin response factor (LOC_OS01G70270), Aradu.TH8U7
  Homologues of ARF (LOC_Os11g32110) = any of Aradu.GC0EH, Aradu.HL1PG, Aradu.4WT7F
  Homologues of ARF (LOC_Os06g47150) = any of Aradu.DXP84, Aradu.H9EK2, Aradu.M8B8F
  Homologues of ARF (LOC_Os06g46410) = any of Aradu.FNR52, Aradu.FTT59, Aradu.IWK7R
  Homologues of ARF (LOC_Os06g09660) = any of Aradu.H9IXG, Aradu.GC0EH, Aradu.W4C7I
  Homologues of ARF15 = any of Aradu.PZ2UH, Aradu.YC3RY
  Homologues of ARF12 = any of Aradu.H9IXG, Aradu.FNR52, Aradu.W4C7I, Aradu.FTT59, Aradu.IWK7R
  Homologues of auxin response factor (LOC_OS01G70270) = any of Aradu.HL1PG, Aradu.4WT7F
  AUX/IAA-ARF complex = complex of ARF, AUX/IAA protein

10. ROP activation
Inputs: ROP-GDP (LOC_Os02g02840-GDP)
Outputs: ROP-GTP (LOC_Os02g02840-GTP)
Location: cytosol
Positive regulators: Aradu.H6U2A
Where:
  ROP-GDP (LOC_Os02g02840-GDP) = complex of Aradu.87VJS, GDP
  ROP-GTP (LOC_Os02g02840-GTP) = complex of Aradu.87VJS, GTP

Participating genes (46): Aradu.06HW9, Aradu.1ST4W, Aradu.296X5, Aradu.2Q786, Aradu.4WT7F, Aradu.51M0L, Aradu.5IY1Y, Aradu.5S87X, Aradu.87VJS, Aradu.9L9XR, Aradu.A1WU6, Aradu.ANI3L, Aradu.BE884, Aradu.DXP84, Aradu.DYU2E, Aradu.EFD8B, Aradu.EJ89F, Aradu.FNR52, Aradu.FTT59, Aradu.GC0EH, Aradu.GS2C9, Aradu.H6U2A, Aradu.H9EK2, Aradu.H9IXG, Aradu.HL1PG, Aradu.IC95M, Aradu.IWK7R, Aradu.JLY8Q, Aradu.K1R5H, Aradu.LN5YX, Aradu.M76UB, Aradu.M8B8F, Aradu.MF3XQ, Aradu.N9F03, Aradu.P2KV0, Aradu.P33NE, Aradu.PXH87, Aradu.PZ2UH, Aradu.RS206, Aradu.SK1HP, Aradu.T1478, Aradu.T65KX, Aradu.TH8U7, Aradu.W4C7I, Aradu.WM0X2, Aradu.YC3RY